Reactions with no subsystem in Clostridium chauvoei JF4335
Subsystem of AGORA2 Clostridium chauvoei JF4335, a genome-scale metabolic model of Clostridium chauvoei JF4335, version 2.01. It holds 7 reactions and 8 genes.

1. ATP synthase (four protons for one ATP) (ATPS4), EC 3.6.3.14
   ADP [cytosol] + 4 H+ [extracellular space] + phosphate [cytosol] => ATP [cytosol] + H2O [cytosol] + 3 H+ [cytosol]
   Genes: unknown genes and CCH01_RS11295 and CCH01_RS11285 and CCH01_RS11290 and unknown genes and CCH01_RS11300
   MetaNetX MNXR81785

2. cytochrome oxidase bd (ubiquinol-8: 2 protons) (CYTBD), EC 1.10.3.14
   2 H+ [cytosol] + 0.5 O2 [cytosol] + Ubiquinol-8 [cytosol] => H2O [cytosol] + 2 H+ [extracellular space] + Ubiquinone-8 [cytosol]
   Genes: unknown genes and CCH01_RS09645 and unknown genes
   MetaNetX MNXR55178

3. Nitrate reductase (Ubiquinol-8) (NO3R1), EC 1.7.99.4
   2 H+ [cytosol] + Nitrate [cytosol] + Ubiquinol-8 [cytosol] => H2O [cytosol] + 2 H+ [extracellular space] + Nitrite [cytosol] + Ubiquinone-8 [cytosol]
   Genes: CCH01_RS06970
   MetaNetX MNXR55771

4. nitrite Reductase (NADH) (NTRIR2x), EC 1.7.1.15
   5 H+ + 3 NADH + Nitrite => 2 H2O + 3 NAD+ + Ammonium  (cytosol)
   Genes: CCH01_RS06965 or CCH01_RS06960 or unknown genes and CCH01_RS06970)
   MetaNetX MNXR83471

5. Nitrite reductase (NADP) (NTRIR2y), EC 1.7.1.4
   5 H+ + 3 NADPH + Nitrite => 2 H2O + 3 NADP+ + Ammonium  (cytosol)
   Genes: CCH01_RS06965 or CCH01_RS06960
   MetaNetX MNXR83472

6. Nitrate reductase (Menaquinol-8) (NO3R2), EC 1.7.99.4
   2 H+ [cytosol] + Menaquinol 8 [cytosol] + Nitrate [cytosol] => H2O [cytosol] + 2 H+ [extracellular space] + Menaquinone 8 [cytosol] + Nitrite [cytosol]
   Genes: CCH01_RS06970
   MetaNetX MNXR69545

7. bio1
   0.0030965 10-Formyltetrahydrofolate + 0.0030965 2-Demethylmenaquinone 8 + 0.0030965 5-Methyltetrahydrofolate + 0.0030965 acyl carrier protein + 0.025011 Peptidoglycan polymer (n subunits) + 0.0030965 Adenosylcobalamin + 0.42793 L-alanine + 0.0030965 S-Adenosyl-L-methionine + 0.2467 L-arginine + 0.20083 L-asparagine + 0.20083 L-aspartate + 40.1102 ATP + 0.0030965 calcium(2+) + 0.0030965 Chloride + 0.010648 cardiolipin (tetraoctadecanoyl, n-C18:0) + 0.010648 cardiolipin (14-methyl-hexadecanoyl, anteiso-C17) + 0.010648 cardiolipin (15-methyl-hexadecanoyl, iso-C17) + 0.0030965 CoA + 0.0030965 Co2+ + 0.084104 CTP + 0.0030965 Cu2+ + 0.076147 L-cysteine + 0.022979 dATP + 0.0090697 dCTP + 0.0090697 dGTP + DNA replication + 0.022979 dTTP + 0.0030965 FAD + 0.0030965 Fe2+ + 0.0030965 Fe3+ + 0.21909 L-glutamine + 0.21909 L-glutamate + 0.50987 Glycine + 0.001806 glycerol teichoic acid (n=45), linked, unsubstituted + 0.001806 glycerol teichoic acid (n=45), linked, D-ala substituted + 0.001806 glycerol teichoic acid (n=45), linked, glucose substituted + 0.0030965 Reduced glutathione + 0.13541 GTP + 35.5403 H2O + 0.079264 L-histidine + 0.2418 L-isoleucine + 0.0030965 potassium + 0.37539 L-leucine + 0.28544 L-lysine + 0.1278 L-methionine + 0.0030965 magnesium + 0.0030965 Mn2+ + 0.0030965 Menaquinone 8 + 0.0030965 NAD+ + 0.0030965 NADP+ + 0.010648 phosphatidylethanolamine (dioctadecanoyl, n-C18:0) + 0.010648 Phosphatidylethanolamine (14-methyl-hexadecanoyl, anteiso-C17) + 0.010648 Phosphatidylethanolamine (15-methyl-hexadecanoyl, iso-C17) + 0.010648 Phosphatidylglycerol (dioctadecanoyl, n-C18:0) + 0.010648 Phosphatidylglycerol (14-methyl-hexadecanoyl, anteiso-C17) + 0.010648 Phosphatidylglycerol (15-methyl-hexadecanoyl, iso-C17) + 0.15452 L-phenylalanine + 0.0030965 Protoheme + 0.18435 L-proline + Protein biosynthesis + 0.0030965 Putrescine + 0.0030965 Pyridoxal 5-phosphate + 0.0030965 Ubiquinone-8 + 0.0030965 Riboflavin + RNA transcription + 0.17946 L-serine + 0.0030965 Siroheme + 0.0030965 sulfate + 0.0030965 Spermidine + 0.001885 minor teichoic acid (acetylgalactosamine glucose phosphate, n=30) + 0.001806 teichuronic acid (GlcA + GalNac, 45 repeating unit) + 0.0030965 5,6,7,8-Tetrahydrofolate + 0.0030965 Thiamine diphosphate + 0.21107 L-threonine + 0.047202 L-tryptophan + 0.12068 L-tyrosine + 0.025011 Undecaprenyl diphosphate + 0.001806 UDP-D-glucuronate + 0.090832 UTP + 0.35223 L-valine + 0.0030965 Zinc => 0.025011 Peptidoglycan polymer (n-1 subunits) + 40 ADP + 0.0030965 apoprotein + Produced biomass + 0.0030965 Cobinamide + 0.0030965 5,6-Dimethylbenzimidazole + 40 H+ + 39.9969 phosphate + 0.48462 Diphosphate  (cytosol)

Genes: CCH01_RS11295, CCH01_RS11285, CCH01_RS11290, CCH01_RS11300, CCH01_RS09645, CCH01_RS06970, CCH01_RS06965, CCH01_RS06960